Glycerol degradation via glycerol kinase pathway in Branchiostoma lanceolatum

Class: Polyol metabolism. Proteins placed by automatic annotation (unreviewed entries).

Sub-pathway: sn-glycerol 3-phosphate from glycerol
Step 1 of 1: glycerol kinase (EC 2.7.1.30). Genes: GK3P (BLAG_LOCUS14431, A0A8J9ZIH9)
  glycerol + ATP = sn-glycerol 3-phosphate + ADP + H(+) [RHEA:21644]

Not placed at a step:
Other members. Genes: GK5 (BLAG_LOCUS7573, A0A8J9Z0A9)
